Organism: Nocardioides eburneiflavus. Proteins placed by automatic annotation (unreviewed entries).

Sub-pathway: acetyl-CoA from acetate
Step 1 of 2: acetate kinase (EC 2.7.2.1). Genes: ackA (EXE59_06585, A0A4Z1C0L9)
  acetate + ATP = acetyl phosphate + ADP [RHEA:11352]

Pathway: acetyl-CoA biosynthesis (metabolic intermediate biosynthesis) in Nocardioides eburneiflavus.
